guanosine deoxyribonucleotides de novo biosynthesis II in Roseitalea porphyridii
Subsystem of Roseitalea-porphyridii (paromita98/RECONSTRUCTION-OF-GENOME-SCALE-METABOLIC-MODEL), a genome-scale metabolic model of Roseitalea porphyridii. It holds 17 reactions and 2 genes.

1. ATP:2'-deoxy-5-hydroxymethylcytidine-5'-diphosphate phosphotransferase, EC 2.7.4.6
   ATP + 2'-Deoxy-5-hydroxymethylcytidine-5'-diphosphate <-> ADP + 2'-Deoxy-5-hydroxymethylcytidine-5'-triphosphate  (cytosol)
   Genes: NZ_CP036532_1_1356073_1356492
   KEGG R00139; MetaNetX MNXR106405

2. ATP:UDP phosphotransferase, EC 2.7.4.6
   ATP + UDP <-> ADP + UTP  (cytosol)
   Genes: NZ_CP036532_1_1356073_1356492
   KEGG R00156; MetaNetX MNXR101935

3. ATP:GDP phosphotransferase, EC 2.7.4.6
   ATP + GDP <-> ADP + GTP  (cytosol)
   Genes: NZ_CP036532_1_1356073_1356492
   KEGG R00330; MetaNetX MNXR96119

4. ATP:nucleoside-diphosphate phosphotransferase, EC 2.7.4.6
   ATP + NDP <-> ADP + NTP  (cytosol)
   Genes: NZ_CP036532_1_1356073_1356492
   KEGG R00331; MetaNetX MNXR106478

5. ATP:CDP phosphotransferase, EC 2.7.4.6
   ATP + CDP <-> ADP + CTP  (cytosol)
   Genes: NZ_CP036532_1_1356073_1356492
   KEGG R00570; MetaNetX MNXR101936

6. ATP:IDP phosphotransferase, EC 2.7.4.6
   ATP + IDP <-> ADP + ITP  (cytosol)
   Genes: NZ_CP036532_1_1356073_1356492
   KEGG R00722; MetaNetX MNXR101941

7. ATP:dTDP phosphotransferase, EC 2.7.4.6
   ATP + dTDP <-> ADP + TTP  (cytosol)
   Genes: NZ_CP036532_1_1356073_1356492
   KEGG R02093; MetaNetX MNXR101937

8. ATP:dIDP phosphotransferase, EC 2.7.4.6
   ATP + dIDP <-> ADP + dITP  (cytosol)
   Genes: NZ_CP036532_1_1356073_1356492
   KEGG R03530; MetaNetX MNXR101934

9. ATP:dADP phosphotransferase, EC 2.7.4.6
   ATP + dADP <-> ADP + dATP  (cytosol)
   Genes: NZ_CP036532_1_1356073_1356492
   KEGG R01137; MetaNetX MNXR101940

10. ATP:dGDP phosphotransferase, EC 2.7.4.6
   ATP + dGDP <-> ADP + dGTP  (cytosol)
   Genes: NZ_CP036532_1_1356073_1356492
   KEGG R01857; MetaNetX MNXR96118

11. ATP:dCDP phosphotransferase, EC 2.7.4.6
   ATP + dCDP <-> ADP + dCTP  (cytosol)
   Genes: NZ_CP036532_1_1356073_1356492
   KEGG R02326; MetaNetX MNXR101939

12. ATP:dUDP phosphotransferase, EC 2.7.4.6
   ATP + dUDP <-> ADP + dUTP  (cytosol)
   Genes: NZ_CP036532_1_1356073_1356492
   KEGG R02331; MetaNetX MNXR101938

13. 2'-Deoxyadenosine 5'-diphosphate:oxidized-thioredoxin 2'-oxidoreductase, EC 1.17.4.1
   ADP + trdrd -> H2O + dADP + trdox  (cytosol)
   Genes: NZ_CP036532_1_1651838_1648530
   KEGG R02017; MetaNetX MNXR104060

14. 2'-Deoxyribonucleoside diphosphate:oxidized-thioredoxin 2'-oxidoreductase, EC 1.17.4.1
   H2O + trdox + 2'-Deoxyribonucleoside diphosphate <-> trdrd + Ribonucleoside diphosphate  (cytosol)
   Genes: NZ_CP036532_1_1651838_1648530
   KEGG R04294; MetaNetX MNXR108790

15. 2'-Deoxyguanosine 5'-diphosphate:oxidized-thioredoxin 2'-oxidoreductase, EC 1.17.4.1
   GDP + trdrd -> H2O + dGDP + trdox  (cytosol)
   Genes: NZ_CP036532_1_1651838_1648530
   KEGG R02019; MetaNetX MNXR104062

16. 2'-Deoxyuridine 5'-diphosphate:oxidized-thioredoxin 2'-oxidoreductase, EC 1.17.4.1
   UDP + trdrd -> H2O + dUDP + trdox  (cytosol)
   Genes: NZ_CP036532_1_1651838_1648530
   KEGG R02018; MetaNetX MNXR104066

17. 2'-Deoxycytidine diphosphate:oxidized-thioredoxin 2'-oxidoreductase, EC 1.17.4.1
   CDP + trdrd -> H2O + dCDP + trdox  (cytosol)
   Genes: NZ_CP036532_1_1651838_1648530
   KEGG R02024; MetaNetX MNXR104064